Phosphatidylethanolamine biosynthesis in Elsinoe batatas

Class: Phospholipid metabolism. Proteins placed by automatic annotation (unreviewed entries).

Sub-pathway: phosphatidylethanolamine from CDP-diacylglycerol
Step 1 of 2: CDP-diacylglycerol--serine O-phosphatidyltransferase (EC 2.7.8.8). Genes: KVT40_002365 (A0A8K0L6C1)
  a CDP-1,2-diacyl-sn-glycerol + L-serine = a 1,2-diacyl-sn-glycero-3-phospho-L-serine + CMP + H(+) [RHEA:16913]
Step 2 of 2: phosphatidylserine decarboxylase (EC 4.1.1.65). Genes: PSD1 (KVT40_007515, A0A8K0PEQ0), PSD2 (KVT40_005527, A0A8K0PFH8)
  a 1,2-diacyl-sn-glycero-3-phospho-L-serine + H(+) = a 1,2-diacyl-sn-glycero-3-phosphoethanolamine + CO2 [RHEA:20828]

Not placed at a step:
Other members. Genes: KVT40_007597 (A0A8K0KWF0)
